Organism: Schizosaccharomyces pombe

Inferred computationally, by protein orthology, from the curated human pathway; names of forms and residue numbers follow that pathway's proteins.

Steps (the source gives no order):

Step 1. LTA4H:Zn2+ hydrolyses 7S(8)-epoxy-17(S)-HDHA to RvD1 or RvD2
Equation: H2O + 7S(8)-epoxy-17(S)-HDHA -> RvD1, RvD2
Location: cytosol
Catalysed by: LTA4H:Zn2+, epoxide hydrolase activity (EC 3.3.2.10)
Where:
  7S(8)-epoxy-17(S)-HDHA = 7S(8)-epoxy-17(S)-hydroxydocosahexaenoic acid
  RvD1, RvD2 = any of RvD1, RvD2
  RvD1 = resolvin D1(1-)
  RvD2 = resolvin D2(1-)
  LTA4H:Zn2+ = complex of Zn2+, LTA4H (lap2)
Evidence (PubMed): 2995393, 19865173, 18437155, 17244615, 12391014

Step 2. LTA4H:Zn2+ hydrolyses 4S(5)-epoxy-17(S)-HDHA to RvD3 or RvD4
Equation: H2O + 4S(5)-epoxy-17(S)-HDHA -> RvD3, RvD4
Location: cytosol
Catalysed by: LTA4H:Zn2+, epoxide hydrolase activity (EC 3.3.2.10)
Where:
  4S(5)-epoxy-17(S)-HDHA = 4S(5)-epoxy-17(S)-hydroxydocosahexaenoic acid
  RvD3, RvD4 = any of RvD3, RvD4
  RvD3 = resolvin D3
  RvD4 = resolvin D4
Evidence (PubMed): 2995393, 18437155, 26743932, 28980694, 23438748

Members (1): lap2

These steps make up the pathway: Biosynthesis of D-series resolvins
Reactome R-SPO-9018676; GO: long-chain fatty acid biosynthetic process (GO:0042759)

Parent pathway: Biosynthesis of DHA-derived SPMs

Evidence (PubMed): 25359497, 20708099